Cysteine biosynthesis in Segatella copri DSM 18205

Genome GCF_020735445.1 (Bacteroidota); 4 of 8 orthologous groups present.

- CysN, Sulfate adenylyltransferase large subunit (COG2895; EC 2.7.7.4): LK433_RS11120 (WP_006846907.1, 66 aa), LK433_RS11125 (WP_228023601.1, 196 aa)
- CysH, Phosphoadenylyl sulfate (PAPS) reductase (COG0175; EC 1.8.4.8): LK433_RS11125 (WP_228023601.1, 196 aa)
- CysE, Serine acetyltransferase (COG1045; EC 2.3.1.30): LK433_RS03325 (WP_040553275.1, 182 aa), LK433_RS12660 (WP_006847732.1, 313 aa)
- CysK, Cysteine synthase (COG0031; EC 2.5.1.47): LK433_RS04365 (WP_006849407.1, 315 aa)
Not found in this genome: MET3 (COG2046), CysC (COG0529), CysJ (COG0369), CysI (COG0155)
